Acetyl-CoA biosynthesis in Pikeienuella piscinae

Class: Metabolic intermediate biosynthesis. Proteins placed by automatic annotation (unreviewed entries).

Sub-pathway: acetyl-CoA from acetate
Step 1 of 2: acetate kinase (EC 2.7.2.1). Genes: ackA (G5B40_01400, A0A7L5BVJ6)
  acetate + ATP = acetyl phosphate + ADP [RHEA:11352]
